Propanoate metabolism in unclassified Blautia (metagenomic species pangenome msp_1385)
Subsystem of Gut microbiome atlas model msp_1385, a genome-scale metabolic model of unclassified Blautia (metagenomic species pangenome msp_1385). It holds 3 reactions.
The model file names no subsystems; reactions are grouped by the subsystem or pathway that their identifiers have in BiGG, VMH, KEGG or MetaCyc, so a group may be only a fragment of its pathway.

1. 1-Aminocyclopropane-1-carboxylate endolyase (deaminating) (rxn00738), EC 3.5.99.7
   H2O + 1-Aminocyclopropane-1-carboxylate => NH3 + 2-Oxobutyrate  (cytosol)

2. Acetyl-CoA:formate C-acetyltransferase (rxn04794), EC 2.3.1.54
   CoA + 2-Oxobutyrate => Formate + Propionyl-CoA  (cytosol)

3. Propane-1,2-diol:NAD+ oxidoreductase (rxn01615), EC 1.1.1.77
   NADH + H+ + L-Lactaldehyde => NAD + 1,2-Propanediol  (cytosol)